Biotin biosynthesis in Plasmopara halstedii

Class: Cofactor biosynthesis. Proteins placed by automatic annotation (unreviewed entries).

Other members. Genes: A0A0P1AN16, A0A0P1B213
